Pyridoxal 5'-phosphate biosynthesis in Thermolongibacillus altinsuensis

Class: Cofactor biosynthesis. Proteins placed by automatic annotation (unreviewed entries).

Member: pyridoxal 5'-phosphate synthase (glutamine hydrolyzing) (EC 4.3.3.6). Genes: pdxS (EDD69_12716, A0A4R1Q716)
  aldehydo-D-ribose 5-phosphate + D-glyceraldehyde 3-phosphate + L-glutamine = pyridoxal 5'-phosphate + L-glutamate + phosphate + 3 H2O + H(+) [RHEA:31507]
Member: pyridoxal 5'-phosphate synthase (glutamine hydrolyzing) (EC 4.3.3.6); glutaminase (EC 3.5.1.2). Genes: pdxT (EDD69_12715, A0A4R1QAH8)
  aldehydo-D-ribose 5-phosphate + D-glyceraldehyde 3-phosphate + L-glutamine = pyridoxal 5'-phosphate + L-glutamate + phosphate + 3 H2O + H(+) [RHEA:31507]
  L-glutamine + H2O = L-glutamate + NH4(+) [RHEA:15889]
